Organism: Eragrostis curvula
Source: MapMan bin assignment (PLAZA 5.0)

Genes assigned to this bin (3):
- EJB05_09716
- EJB05_40837
- EJB05_39317

MapMan bin: Nucleotide metabolism > purines > ribonucleotide (RN) anabolism > bifunctional 5-aminoimidazole-4-carboxamide RN transformylase and IMP cyclohydrolase
Identifier: 6.1.1.9
Parent bin: Nucleotide metabolism > purines > ribonucleotide (RN) anabolism
